Glycogen degradation in Escherichia coli O83:H1 str. NRG 857C

Class: Glycan degradation. Proteins placed by automatic annotation (unreviewed entries).

Other members. Genes: glgX (NRG857_17025, A0A0H3EQM8)
